Minicystis-rosea (paromita98/RECONSTRUCTION-OF-GENOME-SCALE-METABOLIC-MODEL): crotonyl-CoA/ethylmalonyl-CoA/hydroxybutyryl-CoA cycle (engineered)
Organism: Minicystis rosea
8 reactions and 3 genes.

1. acetyl-CoA:glyoxylate C-acetyltransferase (thioester-hydrolysing, carboxymethyl-forming), EC 2.3.3.9, 4.1.3.2
   H2O + Acetyl-CoA + Glyoxalate → H+ + CoA + L-Malate  (cytosol)
   Genes: NZ_CP016211_1_12108254_12109780
   KEGG R00472; MetaNetX MNXR101347

2. (R)-Methylmalonyl-CoA CoA-carbonylmutase, EC 5.4.99.2
   L-methylmalonyl-CoA ⇌ Succinyl-CoA  (cytosol)
   Genes: NZ_CP016211_1_1650871_1652901
   KEGG R00833; MetaNetX MNXR101661

3. Methylmalonyl-CoA epimerase, EC 5.1.99.1
   L-methylmalonyl-CoA ⇌ D-methylmalonyl-CoA  (cytosol)
   KEGG R02765; MetaNetX MNXR101657

4. acyl-CoA oxidase (octadecanoyl-CoA), peroxisomal, EC 1.3.3.6
   H+ + O2 + strcoa → H2O2 + (2E)-Octadecenoyl-CoA  (cytosol)
   Genes: NZ_CP016211_1_8252097_8253245

5. acyl-CoA oxidase (hexadecanoyl-CoA), peroxisomal, EC 1.3.3.6
   O2 + Palmitoyl-CoA → H2O2 + (2E)-Hexadecenoyl-CoA  (cytosol)
   Genes: NZ_CP016211_1_8252097_8253245

6. acyl-CoA oxidase, EC 1.3.3.6
   O2 + Myristoyl-CoA → H2O2 + (2E)-Tetradecenoyl-CoA  (cytosol)
   Genes: NZ_CP016211_1_8252097_8253245

7. acyl-CoA oxidase (dodecanoyl-CoA), peroxisomal, EC 1.3.3.6
   O2 + Lauroyl-CoA → H2O2 + (2E)-Dodecenoyl-CoA  (cytosol)
   Genes: NZ_CP016211_1_8252097_8253245

8. acyl-CoA oxidase (decanoyl-CoA), peroxisomal, EC 1.3.3.6
   O2 + Decanoyl-CoA → H2O2 + (2E)-Decenoyl-CoA  (cytosol)
   Genes: NZ_CP016211_1_8252097_8253245